Ubiquinone biosynthesis in Helicobacter anseris

Class: Cofactor biosynthesis. Proteins placed by automatic annotation (unreviewed entries).

Member: demethylmenaquinone methyltransferase (EC 2.1.1.163). Genes: menG (CQA57_03165, A0A3D8JB67)
  a 2-demethylmenaquinol + S-adenosyl-L-methionine = a menaquinol + S-adenosyl-L-homocysteine + H(+) [RHEA:42640]
